# Lipid metabolism > lipid degradation > phospholipase activities > phospholipase A2 activities > phospholipase A2 (pPLA2-I)

Organism: Chara braunii
Source: MapMan bin assignment (PLAZA 5.0)

Genes assigned to this bin (2):
- CBR_g8995
- CBR_g8997

Identifier: 5.7.2.2.2
Parent bin: Lipid metabolism > lipid degradation > phospholipase activities > phospholipase A2 activities
